Organism: Methanofervidicoccus abyssi. Proteins placed by automatic annotation (unreviewed entries).

Sub-pathway: cyclic 2,3-diphosphoglycerate from 2-phospho-D-glycerate
Step 1 of 2: 2-phosphoglycerate kinase (EC 2.7.2.16). Genes: pgk2 (MHHB_P1089, A0A401HRI2)
  (2R)-2-phosphoglycerate + ATP = (2R)-2,3-bisphosphoglycerate + ADP + H(+) [RHEA:42408]

Pathway: cyclic 2,3-diphosphoglycerate biosynthesis (thermoadapter biosynthesis) in Methanofervidicoccus abyssi.
